One subsystem of EMBL GEMs Novosphingobium pentaromativorans US6 1, a genome-scale metabolic model of Novosphingobium pentaromativorans US6 1: 21 reactions and 22 genes.
The model file names no subsystems; reactions are grouped by the subsystem or pathway that their identifiers have in BiGG, VMH, KEGG or MetaCyc, so a group may be only a fragment of its pathway.

1. Adenylosuccinate synthase, EC 6.3.4.4
   L-Aspartate + GTP + IMP => N6-(1,2-Dicarboxyethyl)-AMP + GDP + 2 H+ + Phosphate  (cytosol)
   Genes: WP_038576399.1

2. Adenylsuccinate lyase, EC 4.3.2.2
   N6-(1,2-Dicarboxyethyl)-AMP <=> AMP + Fumarate  (cytosol)
   Genes: WP_038575356.1

3. Adenylosuccinate lyase, EC 4.3.2.2
   (S)-2-[5-Amino-1-(5-phospho-D-ribosyl)imidazole-4-carboxamido]succinate <=> 5-Amino-1-(5-Phospho-D-ribosyl)imidazole-4-carboxamide + Fumarate  (cytosol)
   Genes: WP_038575356.1

4. Phosphoribosylaminoimidazolecarboxamide formyltransferase, EC 2.1.2.3
   10-Formyltetrahydrofolate + 5-Amino-1-(5-Phospho-D-ribosyl)imidazole-4-carboxamide <=> 5-Formamido-1-(5-phospho-D-ribosyl)imidazole-4-carboxamide + 5,6,7,8-Tetrahydrofolate  (cytosol)
   Genes: WP_007012809.1

5. IMP cyclohydrolase, EC 3.5.4.10
   H2O + IMP <=> 5-Formamido-1-(5-phospho-D-ribosyl)imidazole-4-carboxamide  (cytosol)
   Genes: WP_007012809.1

6. Phosphoribosylglycinamide formyltransferase, EC 2.1.2.2
   10-Formyltetrahydrofolate + N1-(5-Phospho-D-ribosyl)glycinamide <=> N2-Formyl-N1-(5-phospho-D-ribosyl)glycinamide + H+ + 5,6,7,8-Tetrahydrofolate  (cytosol)
   Genes: WP_007011307.1

7. Phosphoribosylformylglycinamidine synthase, EC 6.3.5.3
   ATP + N2-Formyl-N1-(5-phospho-D-ribosyl)glycinamide + L-Glutamine + H2O => ADP + 2-(Formamido)-N1-(5-phospho-D-ribosyl)acetamidine + L-Glutamate + H+ + Phosphate  (cytosol)
   Genes: WP_007010974.1 or WP_007015012.1

8. Phosphoribosylaminoimidazole synthase, EC 6.3.3.1
   ATP + 2-(Formamido)-N1-(5-phospho-D-ribosyl)acetamidine => ADP + 5-amino-1-(5-phospho-D-ribosyl)imidazole + 2 H+ + Phosphate  (cytosol)
   Genes: WP_007011306.1

9. Aspartate carbamoyltransferase, EC 2.1.3.2
   L-Aspartate + Carbamoyl phosphate => N-Carbamoyl-L-aspartate + H+ + Phosphate  (cytosol)
   Genes: WP_007011625.1

10. Dihydroorotase, EC 3.5.2.3
   (S)-Dihydroorotate + H2O <=> N-Carbamoyl-L-aspartate + H+  (cytosol)
   Genes: WP_007011626.1 or WP_007013067.1 or WP_038575979.1 or WP_038576100.1

11. CTP synthase (glutamine), EC 6.3.4.2
   ATP + L-Glutamine + H2O + UTP => ADP + CTP + L-Glutamate + 2 H+ + Phosphate  (cytosol)
   Genes: WP_007015136.1

12. Dihydoorotic acid dehydrogenase (quinone8)
   (S)-Dihydroorotate + Ubiquinone-8 => Orotate + Ubiquinol-8  (cytosol)
   Genes: WP_007012549.1

13. Orotate phosphoribosyltransferase, EC 2.4.2.10
   Orotidine 5'-phosphate + Diphosphate <=> Orotate + 5-Phospho-alpha-D-ribose 1-diphosphate  (cytosol)
   Genes: WP_007013039.1

14. Glutamine phosphoribosyldiphosphate amidotransferase, EC 2.4.2.14
   L-Glutamine + H2O + 5-Phospho-alpha-D-ribose 1-diphosphate => L-Glutamate + Diphosphate + 5-Phospho-beta-D-ribosylamine  (cytosol)
   Genes: WP_007014780.1

15. Phosphoribosylglycinamide synthase, EC 6.3.4.13
   ATP + Glycine + 5-Phospho-beta-D-ribosylamine <=> ADP + N1-(5-Phospho-D-ribosyl)glycinamide + H+ + Phosphate  (cytosol)
   Genes: WP_007011306.1 or WP_007012564.1

16. Dihydroorotic acid (menaquinone-8)
   (S)-Dihydroorotate + Menaquinone 8 => Menaquinol 8 + Orotate  (cytosol)
   Genes: WP_007012549.1

17. IMP dehydrogenase, EC 1.1.1.205
   H2O + IMP + NAD+ => H+ + NADH + Xanthosine 5'-phosphate  (cytosol)
   Genes: WP_007012594.1 or WP_007014769.1

18. GMP synthase, EC 6.3.5.2
   ATP + Ammonium + Xanthosine 5'-phosphate => AMP + GMP + 2 H+ + Diphosphate  (cytosol)
   Genes: WP_007012938.1

19. GMP synthase, EC 6.3.5.2
   ATP + L-Glutamine + H2O + Xanthosine 5'-phosphate => AMP + L-Glutamate + GMP + 2 H+ + Diphosphate  (cytosol)
   Genes: WP_007012938.1

20. Orotidine-5'-phosphate decarboxylase, EC 4.1.1.23
   H+ + Orotidine 5'-phosphate => CO2 + UMP  (cytosol)
   Genes: WP_007014810.1

21. Phosphoribosylaminoimidazolesuccinocarboxamide synthase, EC 6.3.2.6
   5-amino-1-(5-phospho-D-ribosyl)imidazole-4-carboxylate + L-Aspartate + ATP => (S)-2-[5-Amino-1-(5-phospho-D-ribosyl)imidazole-4-carboxamido]succinate + ADP + H+ + Phosphate  (cytosol)
   Genes: WP_007011290.1

Genes: WP_038575356.1, WP_038576399.1, WP_007012809.1, WP_007011625.1, WP_007015136.1, WP_007012549.1, WP_007011626.1, WP_007013067.1, WP_038575979.1, WP_038576100.1, WP_007011307.1, WP_007014780.1, WP_007012938.1, WP_007012594.1, WP_007014769.1, WP_007014810.1, WP_007013039.1, WP_007011306.1, WP_007012564.1, WP_007011290.1, WP_007010974.1, WP_007015012.1

Subsystem: Purine and Pyrimidine Biosynthesis